Organism: Eragrostis curvula
Source: MapMan bin assignment (PLAZA 5.0)

Genes assigned to this bin (2):
- EJB05_44829
- EJB05_44846

MapMan bin: Coenzyme metabolism > iron-sulfur cluster assembly machinery > plastidial SUF system > transfer phase > redox-dependent regulator (BolA4)
Identifier: 7.11.1.2.5
Parent bin: Coenzyme metabolism > iron-sulfur cluster assembly machinery > plastidial SUF system > transfer phase
